Malonyl-CoA biosynthesis in Hespellia stercorisuis DSM 15480

Class: Lipid metabolism. Proteins placed by automatic annotation (unreviewed entries).

Sub-pathway: malonyl-CoA from acetyl-CoA
Step 1 of 1: biotin carboxylase (EC 6.3.4.14). Genes: SAMN02745243_01152 (A0A1M6LCT9)
  N(6)-biotinyl-L-lysyl-[protein] + hydrogencarbonate + ATP = N(6)-carboxybiotinyl-L-lysyl-[protein] + ADP + phosphate + H(+) [RHEA:13501]
Step 1 of 1: acetyl-CoA carboxytransferase (EC 2.1.3.15). Genes: accA (SAMN02745243_01153, A0A1M6LD26)
  N(6)-carboxybiotinyl-L-lysyl-[protein] + acetyl-CoA = N(6)-biotinyl-L-lysyl-[protein] + malonyl-CoA [RHEA:54728]
